# Purine metabolism - Thermus parvatiensis
KEGG pathway tpar00230
Organism: Thermus parvatiensis (Prokaryotes > Bacteria > Deinococcota > Thermus)
Genes are placed on KEGG's reference pathway by orthology. The organism may not use every step.
Class: Metabolism > Nucleotide metabolism

Guanine ribonucleotide biosynthesis, IMP => GDP,GTP (module M00050, partly present)
Step 1: IMP => Xanthosine 5'-phosphate. Reaction R01130. No gene is listed for this step.
Step 2: Xanthosine 5'-phosphate => GMP. ATP + Xanthosine 5'-phosphate + Ammonia <=> AMP + Diphosphate + GMP (R01230, EC 6.3.5.2). Catalysed by GMP synthase (glutamine-hydrolysing): guaA (AV541_03000). Alternatively: ATP + Xanthosine 5'-phosphate + L-Glutamine + H2O <=> AMP + Diphosphate + GMP + L-Glutamate (R01231, EC 6.3.5.2). Catalysed by GMP synthase (glutamine-hydrolysing): guaA.
Step 3: GMP <=> GDP. ATP + GMP <=> ADP + GDP (R00332, EC 2.7.4.8). Catalysed by guanylate kinase: AV541_02950.
Step 4: GDP <=> GTP. ATP + GDP <=> ADP + GTP (R00330, EC 2.7.4.6). Catalysed by nucleoside-diphosphate kinase: AV541_10030.

Adenine ribonucleotide degradation, AMP => Urate (module M00958, partly present)
Step 1: AMP => IMP. Reaction R00181. No gene is listed for this step.
Step 2: IMP => Inosine. IMP + H2O <=> Inosine + Orthophosphate (R01126, EC 3.1.3.5). Catalysed by 5'/3'-nucleotidase: AV541_00790; 5'-nucleotidase / UDP-sugar diphosphatase: AV541_04100.
Step 3: From the substrate of step 1: AMP => Adenosine. AMP + H2O <=> Adenosine + Orthophosphate (R00183, EC 3.1.3.5). Catalysed by 5'/3'-nucleotidase: AV541_00790; 5'-nucleotidase / UDP-sugar diphosphatase: AV541_04100.
Step 4: Adenosine => Inosine. Adenosine + H2O <=> Inosine + Ammonia (R01560, EC 3.5.4.4). Catalysed by purine-nucleoside/S-methyl-5'-thioadenosine phosphorylase / adenosine deaminase: AV541_00795.
Step 5: Inosine <=> Hypoxanthine. Inosine + Orthophosphate <=> Hypoxanthine + alpha-D-Ribose 1-phosphate (R01863, EC 2.4.2.1). Catalysed by purine-nucleoside phosphorylase: AV541_07880; purine-nucleoside phosphorylase: AV541_03615; purine-nucleoside/S-methyl-5'-thioadenosine phosphorylase / adenosine deaminase: AV541_00795.
Step 6: Hypoxanthine => Xanthine. Reaction R01768 or R01769. No gene is listed for this step.
Step 7: Xanthine => Urate. Reaction R02103 or R02107. No gene is listed for this step.

Adenine ribonucleotide biosynthesis, IMP => ADP,ATP (module M00049, partly present)
Step 1: IMP => N6-(1,2-Dicarboxyethyl)-AMP. GTP + IMP + L-Aspartate <=> GDP + Orthophosphate + N6-(1,2-Dicarboxyethyl)-AMP (R01135, EC 6.3.4.4). Catalysed by adenylosuccinate synthase: AV541_10205.
Step 2: N6-(1,2-Dicarboxyethyl)-AMP => AMP. Reaction R01083. No gene is listed for this step.
Step 3: AMP <=> ADP. ATP + AMP <=> 2 ADP (R00127, EC 2.7.4.3). Catalysed by adenylate kinase: AV541_02410.
Step 4: ADP <=> ATP. ATP + NDP <=> ADP + Nucleoside triphosphate (R00331, EC 2.7.4.6). Catalysed by nucleoside-diphosphate kinase: AV541_10030.

Guanine ribonucleotide degradation, GMP => Urate (module M00959, partly present)
Step 1: GMP => Guanosine. GMP + H2O <=> Guanosine + Orthophosphate (R01227, EC 3.1.3.5). Catalysed by 5'/3'-nucleotidase: AV541_00790; 5'-nucleotidase / UDP-sugar diphosphatase: AV541_04100.
Step 2: Guanosine <=> Guanine. Guanosine + Orthophosphate <=> Guanine + alpha-D-Ribose 1-phosphate (R02147, EC 2.4.2.1). Catalysed by purine-nucleoside phosphorylase: AV541_07880; purine-nucleoside phosphorylase: AV541_03615; purine-nucleoside/S-methyl-5'-thioadenosine phosphorylase / adenosine deaminase: AV541_00795.
Step 3: Guanine => Xanthine. Reaction R01676. No gene is listed for this step.
Step 4: Xanthine => Urate. Reaction R02103 or R02107. No gene is listed for this step.

Further reactions
  5-Phosphoribosylamine => 5'-Phosphoribosylglycinamide. ATP + 5-Phosphoribosylamine + Glycine <=> ADP + Orthophosphate + 5'-Phosphoribosylglycinamide (R04144, EC 6.3.4.13). Catalysed by phosphoribosylamine---glycine ligase: AV541_06670.
  5'-Phosphoribosyl-N-formylglycinamide => 2-(Formamido)-N1-(5'-phosphoribosyl)acetamidine. ATP + 5'-Phosphoribosyl-N-formylglycinamide + L-Glutamine + H2O <=> ADP + Orthophosphate + 2-(Formamido)-N1-(5'-phosphoribosyl)acetamidine + L-Glutamate (R04463, EC 6.3.5.3). Catalysed by phosphoribosylformylglycinamidine synthase subunit PurS: AV541_03165; phosphoribosylformylglycinamidine synthase subunit PurQ / glutaminase: AV541_03160.
  2-(Formamido)-N1-(5'-phosphoribosyl)acetamidine => Aminoimidazole ribotide. ATP + 2-(Formamido)-N1-(5'-phosphoribosyl)acetamidine <=> ADP + Orthophosphate + Aminoimidazole ribotide (R04208, EC 6.3.3.1). Catalysed by phosphoribosylformylglycinamidine cyclo-ligase: AV541_00820.
  Aminoimidazole ribotide => 5-Carboxyamino-1-(5-phospho-D-ribosyl)imidazole. ATP + Aminoimidazole ribotide + HCO3- <=> ADP + Orthophosphate + 5-Carboxyamino-1-(5-phospho-D-ribosyl)imidazole (R07404, EC 6.3.4.18). Catalysed by 5-(carboxyamino)imidazole ribonucleotide synthase: AV541_08130.
  1-(5-Phospho-D-ribosyl)-5-amino-4-imidazolecarboxylate <=> 1-(5'-Phosphoribosyl)-5-amino-4-(N-succinocarboxamide)-imidazole. ATP + 1-(5-Phospho-D-ribosyl)-5-amino-4-imidazolecarboxylate + L-Aspartate <=> ADP + Orthophosphate + 1-(5'-Phosphoribosyl)-5-amino-4-(N-succinocarboxamide)-imidazole (R04591, EC 6.3.2.6). Catalysed by phosphoribosylaminoimidazole-succinocarboxamide synthase: AV541_03170.
  1-(5'-Phosphoribosyl)-5-amino-4-imidazolecarboxamide => 1-(5'-Phosphoribosyl)-5-formamido-4-imidazolecarboxamide. 10-Formyltetrahydrofolate + 1-(5'-Phosphoribosyl)-5-amino-4-imidazolecarboxamide <=> Tetrahydrofolate + 1-(5'-Phosphoribosyl)-5-formamido-4-imidazolecarboxamide (R04560, EC 2.1.2.3). Catalysed by phosphoribosylaminoimidazolecarboxamide formyltransferase / IMP cyclohydrolase: purH (AV541_06135).
  1-(5'-Phosphoribosyl)-5-formamido-4-imidazolecarboxamide <=> IMP. IMP + H2O <=> 1-(5'-Phosphoribosyl)-5-formamido-4-imidazolecarboxamide (R01127, EC 3.5.4.10). Catalysed by phosphoribosylaminoimidazolecarboxamide formyltransferase / IMP cyclohydrolase: purH.
  D-Ribose 5-phosphate => 5-Phospho-alpha-D-ribose 1-diphosphate. ATP + D-Ribose 5-phosphate <=> AMP + 5-Phospho-alpha-D-ribose 1-diphosphate (R01049, EC 2.7.6.1). Catalysed by ribose-phosphate pyrophosphokinase: AV541_02570, AV541_03025.
  1-(5'-Phosphoribosyl)-5-amino-4-imidazolecarboxamide <=> 5-Amino-4-imidazolecarboxyamide. 1-(5'-Phosphoribosyl)-5-amino-4-imidazolecarboxamide + Diphosphate <=> 5-Amino-4-imidazolecarboxyamide + 5-Phospho-alpha-D-ribose 1-diphosphate (R04378, EC 2.4.2.7). Catalysed by adenine phosphoribosyltransferase: AV541_02700, AV541_02705.
  Hypoxanthine => IMP. IMP + Diphosphate <=> Hypoxanthine + 5-Phospho-alpha-D-ribose 1-diphosphate (R01132, EC 2.4.2.8). Catalysed by hypoxanthine phosphoribosyltransferase: AV541_10195.
  Adenine <=> Deoxyadenosine. Deoxyadenosine + Orthophosphate <=> Adenine + 2-Deoxy-D-ribose 1-phosphate (R02557, EC 2.4.2.1). Catalysed by purine-nucleoside phosphorylase: AV541_07880; purine-nucleoside phosphorylase: AV541_03615.
  dAMP <=> dADP. ATP + dAMP <=> ADP + dADP (R01547, EC 2.7.4.3). Catalysed by adenylate kinase: AV541_02410.
  dADP <=> dATP. ATP + dADP <=> ADP + dATP (R01137, EC 2.7.4.6). Catalysed by nucleoside-diphosphate kinase: AV541_10030.
  dAMP <=> Deoxyadenosine. dAMP + H2O <=> Deoxyadenosine + Orthophosphate (R02088, EC 3.1.3.5). Catalysed by 5'/3'-nucleotidase: AV541_00790; 5'-nucleotidase / UDP-sugar diphosphatase: AV541_04100.
  Deoxyinosine <=> Hypoxanthine. Deoxyinosine + Orthophosphate <=> Hypoxanthine + 2-Deoxy-D-ribose 1-phosphate (R02748, EC 2.4.2.1). Catalysed by purine-nucleoside phosphorylase: AV541_07880; purine-nucleoside phosphorylase: AV541_03615.
  AMP <=> Adenine. AMP + Diphosphate <=> Adenine + 5-Phospho-alpha-D-ribose 1-diphosphate (R00190, EC 2.4.2.7). Catalysed by adenine phosphoribosyltransferase: AV541_02700, AV541_02705.
  Adenosine <=> Adenine. Adenosine + Orthophosphate <=> Adenine + alpha-D-Ribose 1-phosphate (R01561, EC 2.4.2.1). Catalysed by purine-nucleoside phosphorylase: AV541_07880; purine-nucleoside phosphorylase: AV541_03615; purine-nucleoside/S-methyl-5'-thioadenosine phosphorylase / adenosine deaminase: AV541_00795.
  Xanthine => Xanthosine 5'-phosphate. Xanthosine 5'-phosphate + Diphosphate <=> Xanthine + 5-Phospho-alpha-D-ribose 1-diphosphate (R02142, EC 2.4.2.8). Catalysed by hypoxanthine phosphoribosyltransferase: AV541_10195.
  Xanthosine 5'-phosphate => Xanthosine. Xanthosine 5'-phosphate + H2O <=> Xanthosine + Orthophosphate (R02719, EC 3.1.3.5). Catalysed by 5'/3'-nucleotidase: AV541_00790; 5'-nucleotidase / UDP-sugar diphosphatase: AV541_04100.
  Xanthosine <=> Xanthine. Xanthosine + Orthophosphate <=> Xanthine + alpha-D-Ribose 1-phosphate (R02297, EC 2.4.2.1). Catalysed by purine-nucleoside phosphorylase: AV541_07880; purine-nucleoside phosphorylase: AV541_03615.
  Guanine => GMP. GMP + Diphosphate <=> Guanine + 5-Phospho-alpha-D-ribose 1-diphosphate (R01229, EC 2.4.2.8). Catalysed by hypoxanthine phosphoribosyltransferase: AV541_10195.
  dGDP <=> dGTP. ATP + dGDP <=> ADP + dGTP (R01857, EC 2.7.4.6). Catalysed by nucleoside-diphosphate kinase: AV541_10030.
  dGTP => dGMP. dGTP + H2O <=> dGMP + Diphosphate (R01855, EC 3.6.1.-). Catalysed by XTP/dITP diphosphohydrolase: AV541_02495.
  dGMP <=> Deoxyguanosine. dGMP + H2O <=> Deoxyguanosine + Orthophosphate (R01968, EC 3.1.3.5). Catalysed by 5'/3'-nucleotidase: AV541_00790; 5'-nucleotidase / UDP-sugar diphosphatase: AV541_04100.
  dGMP <=> dGDP. ATP + dGMP <=> ADP + dGDP (R02090, EC 2.7.4.8). Catalysed by guanylate kinase: AV541_02950.
  dZMP => dZDP. dZMP + ATP <=> dZDP + ADP (R12852, EC 2.7.4.8). Catalysed by guanylate kinase: AV541_02950.
  dZDP => dZTP. dZDP + ATP <=> dZTP + ADP (R12853, EC 2.7.4.6). Catalysed by nucleoside-diphosphate kinase: AV541_10030.
  Deoxyguanosine <=> Guanine. Deoxyguanosine + Orthophosphate <=> Guanine + 2-Deoxy-D-ribose 1-phosphate (R01969, EC 2.4.2.1). Catalysed by purine-nucleoside phosphorylase: AV541_07880; purine-nucleoside phosphorylase: AV541_03615.
  dGTP => Deoxyguanosine. dGTP + H2O <=> Deoxyguanosine + Triphosphate (R01856, EC 3.1.5.1). Catalysed by dGTPase: AV541_08640.
  GTP => Guanosine 3'-diphosphate 5'-triphosphate. ATP + GTP <=> AMP + Guanosine 3'-diphosphate 5'-triphosphate (R00429, EC 2.7.6.5). Catalysed by GTP diphosphokinase / guanosine-3',5'-bis(diphosphate) 3'-diphosphatase: AV541_02170.
  Guanosine 3',5'-bis(diphosphate) <=> GDP. Guanosine 3',5'-bis(diphosphate) + H2O <=> GDP + Diphosphate (R00336, EC 3.1.7.2). Catalysed by GTP diphosphokinase / guanosine-3',5'-bis(diphosphate) 3'-diphosphatase: AV541_02170.
  IDP <=> ITP. ATP + IDP <=> ADP + ITP (R00722, EC 2.7.4.6). Catalysed by nucleoside-diphosphate kinase: AV541_10030.
  ITP => IMP. ITP + H2O <=> IMP + Diphosphate (R00720, EC 3.6.1.66). Catalysed by XTP/dITP diphosphohydrolase: AV541_02495.
  ADP-ribose => D-Ribose 5-phosphate. ADP-ribose + H2O <=> AMP + D-Ribose 5-phosphate (R01054, EC 3.6.1.13, 3.6.1.-). Catalysed by ADP-ribose diphosphatase: AV541_06400, AV541_08055.
  alpha-D-Ribose 1-phosphate <=> D-Ribose 5-phosphate (R01057, EC 5.4.2.2, 5.4.2.7). Catalysed by phosphoglucomutase: AV541_00755; phosphopentomutase: AV541_00605.
  XTP => Xanthosine 5'-phosphate. XTP + H2O <=> Xanthosine 5'-phosphate + Diphosphate (R02720, EC 3.6.1.66). Catalysed by XTP/dITP diphosphohydrolase: AV541_02495.
  dIDP <=> dITP. ATP + dIDP <=> ADP + dITP (R03530, EC 2.7.4.6). Catalysed by nucleoside-diphosphate kinase: AV541_10030.
  dITP => 2'-Deoxyinosine 5'-phosphate. dITP + H2O <=> 2'-Deoxyinosine 5'-phosphate + Diphosphate (R03531, EC 3.6.1.66). Catalysed by XTP/dITP diphosphohydrolase: AV541_02495.
  3'-AMP => Adenosine. 3'-AMP + H2O <=> Adenosine + Orthophosphate (R01562, EC 3.1.3.6). Catalysed by 5'/3'-nucleotidase: AV541_00790.
  Guanosine 3'-phosphate => Guanosine. Guanosine 3'-phosphate + H2O <=> Guanosine + Orthophosphate (R02148, EC 3.1.3.6). Catalysed by 5'/3'-nucleotidase: AV541_00790.

Modules complete in this genome
  PRPP biosynthesis, ribose-5P => PRPP (M00005)
